Clusters of the STRING functional association network
Organism: Bifidobacterium mongoliense DSM 21395
Each line gives the genes, then the name.

BMON_1347, menA, BMON_1835, BMON_0362, BMON_0361, BMON_0360, BMON_1590, BMON_1591, BMON_1592, BMON_1593, BMON_1594, BMON_1595, BMON_1596, BMON_1597, BMON_1598, BMON_1599, BMON_1180, BMON_1183, BMON_1184, fni, BMON_1186 -> Mixed, incl. Terpenoid backbone biosynthesis, and Cytochrome complex
BMON_1347, menA, BMON_1835, BMON_1590, BMON_1591, BMON_1592, BMON_1593, BMON_1594, BMON_1595, BMON_1596, BMON_1597, BMON_1598, BMON_1599 -> Mixed, incl. Cytochrome complex, and Type 1 protein exporter
BMON_1594, BMON_1595, BMON_1596, BMON_1597, BMON_1598 -> Cytochrome complex, and NAD metabolic process
BMON_1347, BMON_1835, BMON_1590, BMON_1591, BMON_1592, BMON_1593 -> Mixed, incl. Cell pole, and Chloride transport
BMON_0362, BMON_0361, BMON_0360, BMON_1183, BMON_1184, fni, BMON_1186 -> Terpenoid backbone biosynthesis, and Alkylbase DNA N-glycosylase activity
BMON_0230, BMON_0229, BMON_0526, BMON_0529, BMON_0536, BMON_1312, BMON_1313, BMON_1314, BMON_1315, BMON_1316, BMON_1317, BMON_1318, BMON_1319, BMON_1320, BMON_1321, BMON_1731, BMON_0179, BMON_0858, BMON_0930, BMON_0931, BMON_0932, BMON_1607, BMON_1605, BMON_1604, BMON_1806, BMON_1773, BMON_1774, BMON_1775, BMON_1818, BMON_1828, BMON_0292, BMON_1865, BMON_1866, BMON_1506, BMON_1520, BMON_1524, BMON_1540, BMON_1549, BMON_1551, BMON_1552, BMON_1586, BMON_1587, BMON_0795, BMON_0796, BMON_0996, BMON_0981, BMON_0980 -> Mostly uncharacterized, incl. DNA modification, and ArsR-like helix-turn-helix domain
BMON_0230, BMON_0229, BMON_0526, BMON_0529, BMON_0536, BMON_0858, BMON_1773, BMON_1774, BMON_1775, BMON_1818, BMON_1828, BMON_0292, BMON_1865, BMON_1866, BMON_1506, BMON_1520, BMON_1524, BMON_1540, BMON_1549, BMON_1551, BMON_1552, BMON_1586, BMON_1587, BMON_0795, BMON_0796, BMON_0996 -> Mostly uncharacterized, incl. Sequence-specific DNA binding, and HTH ArsR-type DNA-binding domain
BMON_0230, BMON_0229, BMON_0536, BMON_0858, BMON_1818, BMON_1828, BMON_0292, BMON_1506, BMON_1520, BMON_1524, BMON_1540, BMON_1586, BMON_1587, BMON_0795, BMON_0796 -> Mixed, incl. Sequence-specific DNA binding, and HTH ArsR-type DNA-binding domain
BMON_0536, BMON_0292, BMON_1540, BMON_1586, BMON_1587 -> HTH ArsR-type DNA-binding domain, and Dimeric alpha-beta barrel
BMON_0230, BMON_0229, BMON_0858, BMON_0795, BMON_0796 -> Sequence-specific DNA binding, and LysR, substrate-binding
BMON_0526, BMON_0529, BMON_1773, BMON_1774, BMON_1775, BMON_1865, BMON_1866, BMON_1549, BMON_1551, BMON_1552, BMON_0996 -> Mostly uncharacterized, incl. Response to pH, and FMN-binding split barrel
BMON_1773, BMON_1774, BMON_1775, BMON_1865, BMON_1866, BMON_0996 -> Mixed, incl. FMN-binding split barrel, and Phosphotransferase enzyme family
hflX, rplM, rplX, prfB, rsfS -> Mixed, incl. RF-1 domain, and Translation regulation
BMON_0526, BMON_0529, BMON_1549, BMON_1551, BMON_1552 -> Mixed, incl. Response to pH, and O-methyltransferase activity
BMON_1312, BMON_1313, BMON_1314, BMON_1315, BMON_1316, BMON_1317, BMON_1318, BMON_1319, BMON_1320, BMON_1321, BMON_1731, BMON_0179, BMON_0930, BMON_0931, BMON_0932, BMON_1607, BMON_1605, BMON_1604, BMON_1806, BMON_0981, BMON_0980 -> Mixed, incl. DNA modification, and RecG, C-terminal domain superfamily
BMON_1312, BMON_1313, BMON_1314, BMON_1315, BMON_1316, BMON_1317, BMON_1318, BMON_1319, BMON_1320, BMON_1321, BMON_1731, BMON_0930, BMON_0931, BMON_0932, BMON_1607, BMON_1806 -> Mixed, incl. DNA modification, and RecG, C-terminal domain superfamily
BMON_1312, BMON_1313, BMON_1314, BMON_1315, BMON_1316, BMON_1317, BMON_1318, BMON_1731, BMON_1607, BMON_1806 -> DNA modification, and RecG, C-terminal domain superfamily
BMON_1312, BMON_1313, BMON_1316, BMON_1317, BMON_1318 -> DNA modification
BMON_0223, BMON_0518, BMON_0519, BMON_0642, GCA_000771525_00366, GCA_000771525_00367, GCA_000771525_00368, BMON_1234, BMON_1235, BMON_1299, BMON_0178, BMON_0177, BMON_0176, BMON_0854, BMON_0855, BMON_0856, BMON_1027, BMON_1028, BMON_0889, BMON_1389, BMON_1759, BMON_1758, BMON_1757, BMON_1756, BMON_1755, BMON_0047, BMON_0046, BMON_0045, BMON_0042, BMON_0041, BMON_0039, BMON_0038, BMON_0029, BMON_0028, BMON_0435, BMON_0434, BMON_0433, BMON_0432, BMON_0400, BMON_0388, BMON_0294, BMON_0808, BMON_0809, BMON_0811, BMON_0812, BMON_0813, BMON_0816, BMON_0817, BMON_0818, BMON_0819, BMON_1792, BMON_1791, BMON_1790, BMON_1701, BMON_1700, BMON_1699, BMON_1698, BMON_1462, BMON_1461, BMON_1445 -> Mixed, incl. ABC transporter, lipoprotein release, LolD-like, and Response to chemical
BMON_0518, BMON_0519, GCA_000771525_00366, GCA_000771525_00367, GCA_000771525_00368, BMON_1234, BMON_1235, BMON_1299, BMON_0854, BMON_0855, BMON_0856, BMON_1759, BMON_1758, BMON_1757, BMON_1756, BMON_1755, BMON_0047, BMON_0046, BMON_0045, BMON_0042, BMON_0041, BMON_0039, BMON_0038, BMON_0029, BMON_0028, BMON_0388, BMON_1792, BMON_1791, BMON_1790, BMON_1701, BMON_1700, BMON_1699, BMON_1698, BMON_1462, BMON_1461, BMON_1445 -> Mixed, incl. ABC transporter, lipoprotein release, LolD-like, and FtsX-like permease family
BMON_0518, BMON_0519, GCA_000771525_00366, GCA_000771525_00367, GCA_000771525_00368, BMON_1234, BMON_1299, BMON_0854, BMON_0855, BMON_0856, BMON_1759, BMON_1758, BMON_1757, BMON_1756, BMON_1755, BMON_0047, BMON_0046, BMON_0045, BMON_0042, BMON_0041, BMON_0039, BMON_0038, BMON_0029, BMON_0028, BMON_1792, BMON_1791, BMON_1790, BMON_1462, BMON_1461 -> Mixed, incl. ABC transporter, lipoprotein release, LolD-like, and FtsX-like permease family
BMON_0518, BMON_0519, GCA_000771525_00366, GCA_000771525_00367, GCA_000771525_00368, BMON_1234, BMON_1299, BMON_0854, BMON_0855, BMON_0856, BMON_0047, BMON_0046, BMON_0045, BMON_0042, BMON_0041, BMON_0039, BMON_0038, BMON_0029, BMON_0028, BMON_1792, BMON_1791, BMON_1790, BMON_1462, BMON_1461 -> Mixed, incl. ABC transporter, lipoprotein release, LolD-like, and FtsX-like permease family
BMON_0518, BMON_0519, GCA_000771525_00366, GCA_000771525_00367, GCA_000771525_00368, BMON_1234, BMON_1299, BMON_0854, BMON_0855, BMON_0856, BMON_0029, BMON_0028, BMON_1792, BMON_1791, BMON_1790, BMON_1462, BMON_1461 -> Mixed, incl. MacB, ATP-binding domain, and FtsX-like permease family
BMON_0518, BMON_0519, GCA_000771525_00366, GCA_000771525_00367, GCA_000771525_00368, BMON_1234, BMON_1299, BMON_0029, BMON_0028, BMON_1462, BMON_1461 -> FtsX-like permease family, and MacB, ATP-binding domain
GCA_000771525_00366, GCA_000771525_00367, GCA_000771525_00368, BMON_1234, BMON_1299 -> MacB, ATP-binding domain, and Response to antibiotic
BMON_1759, BMON_1758, BMON_1757, BMON_1756, BMON_1755 -> Mixed, incl. Regulation of response to stimulus, and Iron ion homeostasis
BMON_1701, BMON_1700, BMON_1699, BMON_1698, BMON_1445 -> Phage infection protein, YhgE, C-terminal, and DedA family
BMON_0223, BMON_0642, BMON_0178, BMON_0177, BMON_0176, BMON_1027, BMON_1028, BMON_0889, BMON_1389, BMON_0400, BMON_0294, BMON_0808, BMON_0809, BMON_0811, BMON_0812, BMON_0813, BMON_0816, BMON_0817, BMON_0818, BMON_0819 -> Mixed, incl. Response to chemical, and beta-Lactam resistance
BMON_0223, BMON_0642, BMON_0178, BMON_0177, BMON_0176, BMON_1389, BMON_0400, BMON_0294, BMON_0808, BMON_0809, BMON_0811, BMON_0812, BMON_0813 -> Mostly uncharacterized, incl. MarR family, and ABC-2 transporter
BMON_0223, BMON_0178, BMON_0177, BMON_0176, BMON_0400, BMON_0294 -> Mixed, incl. MarR family, and ABC-2 transporter
BMON_0808, BMON_0809, BMON_0811, BMON_0812, BMON_0813 -> Mixed, incl. Ribonucleotide reductase, barrel domain, and ECF transporter, substrate-specific component
BMON_1027, BMON_1028, BMON_0889, BMON_0816, BMON_0817, BMON_0818, BMON_0819 -> Mixed, incl. ABC-2 type transporter, and LytTr DNA-binding domain
BMON_0546, BMON_0549, BMON_0550, BMON_0551, mscL, BMON_1303, BMON_1304, BMON_1305, BMON_1306, BMON_1307, BMON_1308, BMON_1309, BMON_1632, BMON_1631, BMON_1630, BMON_1629, BMON_1628, metK, BMON_0066, BMON_0065, BMON_0064, BMON_0063, BMON_0062, BMON_0061, BMON_0060, BMON_0059, BMON_0670, BMON_0358, BMON_0323, BMON_0322, BMON_0321, BMON_0320, metN, BMON_0318, BMON_0317, BMON_1788, BMON_1786 -> Mixed, incl. Amino acid transport, and Bacterial periplasmic substrate-binding proteins
BMON_1303, BMON_1304, BMON_1305, BMON_1306, BMON_1307, BMON_1308, BMON_1309, BMON_1632, BMON_1631, BMON_1630, BMON_1629, BMON_1628, BMON_0066, BMON_0065, BMON_0064, BMON_0063, BMON_0062, BMON_0061, BMON_0060, BMON_0059, BMON_0670, BMON_0358, BMON_1788, BMON_1786 -> Mixed, incl. Bacterial periplasmic substrate-binding proteins, and Amino acid ABC transporter, permease protein, 3-TM domain
BMON_1305, BMON_1306, BMON_1307, BMON_1308, BMON_1632, BMON_1631, BMON_1630, BMON_1629, BMON_1628, BMON_0066, BMON_0065, BMON_0064, BMON_0063, BMON_0670, BMON_1788, BMON_1786 -> Bacterial periplasmic substrate-binding proteins, and Amino acid ABC transporter, permease protein, 3-TM domain
BMON_1305, BMON_1306, BMON_1307, BMON_1308, BMON_0066, BMON_0065, BMON_0064, BMON_0063, BMON_0670, BMON_1788, BMON_1786 -> Amino acid ABC transporter, permease protein, 3-TM domain, and Ligand-gated channel activity
BMON_0066, BMON_0065, BMON_0064, BMON_0063, BMON_0670 -> Ligand-gated channel activity, and Amino acid ABC transporter, permease protein, 3-TM domain
BMON_1632, BMON_1631, BMON_1630, BMON_1629, BMON_1628 -> Bacterial periplasmic substrate-binding proteins, and ABC-type amino acid transport system, ATPase component, HisP-type
BMON_0549, BMON_0550, BMON_0551, mscL, metK, BMON_0322, BMON_0321, BMON_0320, metN, BMON_0318, BMON_0317 -> Mixed, incl. NIL domain, and NlpA lipoprotein
BMON_0549, BMON_0550, BMON_0551, BMON_0320, metN, BMON_0318 -> NIL domain, and NlpA lipoprotein
